Sulfate assimilation in Hydra vulgaris

Class: Sulfur metabolism. Proteins placed by automatic annotation (unreviewed entries).

Member: sulfate adenylyltransferase (EC 2.7.7.4). Genes: PAPSS1 (T2MIR4)
  sulfate + ATP + H(+) = adenosine 5'-phosphosulfate + diphosphate [RHEA:18133]
